Organism: Oryza sativa Japonica Group
Source: PlantRegMap
Method: promoter motif matches that lie in conserved elements or pass the FunTFBS conservation filter

Targets with a functional binding site (FunTFBS) (85):
LOC_Os01g01610, LOC_Os01g03144, LOC_Os01g12460, LOC_Os01g12464, LOC_Os01g15850, LOC_Os01g54300, LOC_Os01g62810, LOC_Os01g72360, LOC_Os02g02524, LOC_Os02g02920, LOC_Os02g03280, LOC_Os02g10110, LOC_Os02g19600, LOC_Os02g52140, LOC_Os02g52150, LOC_Os02g52270, LOC_Os03g02260, LOC_Os03g02270, LOC_Os03g06630, LOC_Os03g08260, LOC_Os03g15960, LOC_Os03g16020, LOC_Os03g16030, LOC_Os03g17300, LOC_Os03g27290,
LOC_Os03g50870, LOC_Os03g51920, LOC_Os03g53340, LOC_Os04g28420, LOC_Os04g37960, LOC_Os04g40950, LOC_Os04g41910, LOC_Os04g44100, LOC_Os05g02030, LOC_Os05g09550, LOC_Os05g23910, LOC_Os05g31970, LOC_Os05g38270, LOC_Os05g38710, LOC_Os05g43540, LOC_Os05g48810, LOC_Os05g51110, LOC_Os06g12940, LOC_Os06g13580, LOC_Os06g14240, LOC_Os06g44280, LOC_Os06g49760, LOC_Os06g51260, LOC_Os07g08420, LOC_Os07g08770,
LOC_Os07g08840, LOC_Os07g26690, LOC_Os07g26940, LOC_Os07g33050, LOC_Os07g36600, LOC_Os07g43740, LOC_Os07g44620, LOC_Os07g44950, LOC_Os08g25624, LOC_Os08g31930, LOC_Os08g34030, LOC_Os08g34390, LOC_Os08g39140, LOC_Os08g40910, LOC_Os08g40919, LOC_Os08g41420, LOC_Os09g01640, LOC_Os09g30412, LOC_Os09g31482, LOC_Os09g31486, LOC_Os09g34030, LOC_Os09g35790, LOC_Os10g11580, LOC_Os10g20370, LOC_Os10g28040,
LOC_Os10g35170, LOC_Os10g35720, LOC_Os11g02820, LOC_Os11g32369, LOC_Os11g32380, LOC_Os11g38190, LOC_Os12g02900, LOC_Os12g06270, LOC_Os12g32986, LOC_Os12g41500

Targets with a motif in a conserved element (172):
LOC_Os01g16330, LOC_Os07g46180, LOC_Os02g06640, LOC_Os02g52340, LOC_Os05g39690, LOC_Os08g27850, LOC_Os06g49030, LOC_Os02g35170, LOC_Os02g44770, LOC_Os03g59160, LOC_Os07g43470, LOC_Os08g09230, LOC_Os11g40690, LOC_Os03g15890, LOC_Os02g43010, LOC_Os01g02900, LOC_Os03g53250, LOC_Os08g37950, LOC_Os03g04970, LOC_Os08g42010, LOC_Os06g30970, LOC_Os04g53310, LOC_Os01g27440, LOC_Os03g57890, LOC_Os03g26470,
LOC_Os04g40380, LOC_Os04g05010, LOC_Os05g49870, LOC_Os05g45050, LOC_Os03g36480, LOC_Os02g03620, LOC_Os03g13560, LOC_Os01g67820, LOC_Os11g08410, LOC_Os02g07260, LOC_Os01g68000, LOC_Os10g21214, LOC_Os12g27780, LOC_Os05g46290, LOC_Os01g65580, LOC_Os03g20460, LOC_Os04g57930, LOC_Os04g48030, LOC_Os01g67150, LOC_Os02g26490, LOC_Os04g35305, LOC_Os04g16878, LOC_Os02g01850, LOC_Os03g08240, LOC_Os01g43540,
LOC_Os11g30270, LOC_Os09g29840, LOC_Os03g13760, LOC_Os01g58038, LOC_Os03g61960, LOC_Os04g57920, LOC_Os02g55300, LOC_Os02g13640, LOC_Os03g50130, LOC_Os05g38830, LOC_Os01g59530, LOC_Os08g34750, LOC_Os07g31540, LOC_Os02g35160, LOC_Os07g40790, LOC_Os01g15010, LOC_Os07g43070, LOC_Os01g61470, LOC_Os03g03980, LOC_Os02g10040, LOC_Os03g21040, LOC_Os03g15720, LOC_Os05g41530, LOC_Os09g26730, LOC_Os03g42690,
LOC_Os08g42000, LOC_Os12g35950, LOC_Os10g27220, LOC_Os01g18100, LOC_Os11g04954, LOC_Os01g55270, LOC_Os08g39810, LOC_Os02g13110, LOC_Os02g01980, LOC_Os07g44400, LOC_Os06g15390, LOC_Os03g53600, LOC_Os02g49180, LOC_Os09g36450, LOC_Os01g57942, LOC_Os03g08110, LOC_Os02g28980, LOC_Os02g06725, LOC_Os02g02990, LOC_Os05g19970, LOC_Os02g24030, LOC_Os07g20120, LOC_Os05g47550, LOC_Os10g21324, LOC_Os04g47290,
LOC_Os05g34790, LOC_Os03g60130, LOC_Os11g34720, LOC_Os11g04960, LOC_Os03g57340, LOC_Os04g16876, LOC_Os01g13610, LOC_Os03g16860, LOC_Os08g16030, LOC_Os04g45480, LOC_Os05g28440, LOC_Os08g41390, LOC_Os06g04660, LOC_Os07g23690, LOC_Os07g25990, LOC_Os06g02420, LOC_Os10g20235, LOC_Os05g38280, LOC_Os01g43380, LOC_Os06g04040, LOC_Os03g08830, LOC_Os12g35530, LOC_Os02g24628, LOC_Os08g39560, LOC_Os03g13800,
LOC_Os02g55290, LOC_Os10g32550, LOC_Os03g22760, LOC_Os03g58160, LOC_Os08g17680, LOC_Os02g24626, LOC_Os01g37470, LOC_Os05g50410, LOC_Os04g38370, LOC_Os05g44630, LOC_Os09g26970, LOC_Os03g47500, LOC_Os06g09679, LOC_Os07g43950, LOC_Os01g43400, LOC_Os10g22160, LOC_Os02g54130, LOC_Os10g21216, LOC_Os07g22480, LOC_Os09g17840, LOC_Os03g26460, LOC_Os09g24440, LOC_Os01g61830, LOC_Os06g36930, LOC_Os06g28430,
LOC_Os05g06440, LOC_Os12g33962, LOC_Os05g03540, LOC_Os08g16740, LOC_Os02g13360, LOC_Os10g28340, LOC_Os02g24380, LOC_Os03g47740, LOC_Os02g10060, LOC_Os01g67870, LOC_Os06g08740, LOC_Os12g35560, LOC_Os12g42560, LOC_Os02g04860, LOC_Os01g43940, LOC_Os02g06588, LOC_Os03g18560, LOC_Os01g09670, LOC_Os12g05620, LOC_Os02g01170, LOC_Os03g58150, LOC_Os04g16846

Regulon: LOC_Os09g35790 targets
Family: HSF
